Tetrahydrofolate biosynthesis in Acetobacter tropicalis

Class: Cofactor biosynthesis. Proteins placed by automatic annotation (unreviewed entries).

Sub-pathway: 2-amino-4-hydroxy-6-hydroxymethyl-7,8-dihydropteridine diphosphate from 7,8-dihydroneopterin triphosphate
Step 3 of 4: dihydroneopterin aldolase (EC 4.1.2.25). Genes: AtDm6_1115 (A0A094YSM7)
  7,8-dihydroneopterin = 6-hydroxymethyl-7,8-dihydropterin + glycolaldehyde [RHEA:10540]

Sub-pathway: 7,8-dihydrofolate from 2-amino-4-hydroxy-6-hydroxymethyl-7,8-dihydropteridine diphosphate and 4-aminobenzoate
Step 2 of 2: tetrahydrofolate synthase (EC 6.3.2.17). Genes: AtDm6_3658 (A0A094ZD92)
  (6S)-5,6,7,8-tetrahydrofolyl-(gamma-L-Glu)(n) + L-glutamate + ATP = (6S)-5,6,7,8-tetrahydrofolyl-(gamma-L-Glu)(n+1) + ADP + phosphate + H(+) [RHEA:10580]

Not placed at a step:
Other members. Genes: AtDm6_0697 (A0A094YVN9)
